Coenzyme metabolism > chlorophyll metabolism > chlorophyll biosynthesis > magnesium-chelatase complex
Aegilops tauschii, MapMan bin assignment (PLAZA 5.0)

Identifier: 7.13.1.1
Parent bin: Coenzyme metabolism > chlorophyll metabolism > chlorophyll biosynthesis
Child terms with annotated genes: Coenzyme metabolism > chlorophyll metabolism > chlorophyll biosynthesis > magnesium-chelatase complex > component CHLD (1); Coenzyme metabolism > chlorophyll metabolism > chlorophyll biosynthesis > magnesium-chelatase complex > component CHLH (1); Coenzyme metabolism > chlorophyll metabolism > chlorophyll biosynthesis > magnesium-chelatase complex > component CHLI (1); Coenzyme metabolism > chlorophyll metabolism > chlorophyll biosynthesis > magnesium-chelatase complex > accessory component GUN4 (1)

Coenzyme metabolism > chlorophyll metabolism > chlorophyll biosynthesis > magnesium-chelatase complex > component CHLD (1):
- AET5Gv21081500

Coenzyme metabolism > chlorophyll metabolism > chlorophyll biosynthesis > magnesium-chelatase complex > component CHLH (1):
- AET2Gv20267200

Coenzyme metabolism > chlorophyll metabolism > chlorophyll biosynthesis > magnesium-chelatase complex > component CHLI (1):
- AET7Gv21176900

Coenzyme metabolism > chlorophyll metabolism > chlorophyll biosynthesis > magnesium-chelatase complex > accessory component GUN4 (1):
AET4Gv20171400
